Ether lipid biosynthesis in Erinaceus europaeus

Class: Glycerolipid metabolism. Proteins placed by automatic annotation (unreviewed entries).

Member: alkylglycerone-phosphate synthase (EC 2.5.1.26). Genes: AGPS (A0A1S2ZUI5)
  a long chain fatty alcohol + a 1-acylglycerone 3-phosphate = a 1-O-alkylglycerone 3-phosphate + a long-chain fatty acid + H(+) [RHEA:36171]
  1-hexadecanoylglycerone 3-phosphate + a long-chain fatty acid = a 1-acylglycerone 3-phosphate + hexadecanoate [RHEA:40727]
  1-hexadecanoylglycerone 3-phosphate + hexadecan-1-ol = 1-O-hexadecylglycerone 3-phosphate + hexadecanoate + H(+) [RHEA:40659]
